Ubiquinone biosynthesis in Staphylospora marina SCSIO 07575

Genome GCF_003856495.1 (Bacilli); 5 of 9 orthologous groups present.

- UbiA, 4-hydroxybenzoate polyprenyltransferase (COG0382; EC 2.5.1.39): EG886_RS06230 (WP_124728695.1, 278 aa)
- UbiD, 3-polyprenyl-4-hydroxybenzoate decarboxylase catalytic subunit (COG0043; EC 4.1.1.98): EG886_RS02425 (WP_241154347.1, 591 aa)
- UbiX, 3-polyprenyl-4-hydroxybenzoate decarboxylase partner subunit (COG0163; EC 2.5.1.129): EG886_RS06235 (WP_124727326.1, 199 aa)
- UbiH, 2-polyprenyl-6-methoxyphenol hydroxylase (COG0654; EC 1.14.13.240): EG886_RS06690 (WP_124727406.1, 396 aa), EG886_RS09535 (WP_124727923.1, 400 aa)
- UbiG, 2-polyprenyl-6-hydroxyphenol methylase (COG2227; EC 2.1.1.222): EG886_RS11170 (WP_241154450.1, 238 aa)
Not found in this genome: UbiC (COG3161), AarF (COG0661), COQ7 (COG2941), COQ4 (COG5031)
